MapMan bin: Protein modification > lipidation > glycophosphatidylinositol (GPI) anchor addition > GPI pre-assembly > mannosyltransferase-I complex
Species: Trochodendron aralioides
Database: MapMan bin assignment (PLAZA 5.0)
Identifier: 18.3.4.1.3
Parent bin: Protein modification > lipidation > glycophosphatidylinositol (GPI) anchor addition > GPI pre-assembly
Child terms with annotated genes: Protein modification > lipidation > glycophosphatidylinositol (GPI) anchor addition > GPI pre-assembly > mannosyltransferase-I complex > alpha-1,4-mannosyltransferase component PIG-M (2); Protein modification > lipidation > glycophosphatidylinositol (GPI) anchor addition > GPI pre-assembly > mannosyltransferase-I complex > stabilizing component PIG-X (1)

Protein modification > lipidation > glycophosphatidylinositol (GPI) anchor addition > GPI pre-assembly > mannosyltransferase-I complex > alpha-1,4-mannosyltransferase component PIG-M (2):
TAR160G0002, TAR624G0541

Protein modification > lipidation > glycophosphatidylinositol (GPI) anchor addition > GPI pre-assembly > mannosyltransferase-I complex > stabilizing component PIG-X (1):
TAR375G0008
